Clusters of the STRING functional association network
Organism: Bos taurus

Mixed, incl. Lysine methyltransferase, and HHH domain 9: VCPKMT, ZDHHC20, SRBD1, METTL18, LOC100851938, EEF2KMT, CAMKMT, KIN, EEF1AKMT1, METTL22, METTL21A
Rap protein signal transduction, and 7 transmembrane receptor (rhodopsin family): LOC618554, G3X7P0_BOVIN, LOC789246, LOC618125, G3N0N8_BOVIN, LOC782255, LOC112445898, LOC782190, LOC784614, LOC782262
Mixed, incl. Rap protein signal transduction: G3X7P0_BOVIN, LOC618125, G3N0N8_BOVIN, LOC784614, LOC782262
Mitophagy, and Odorant binding: C20H5orf51, E1BCM5_BOVIN, LOC516263, LOC531779, LOC112441571
Lysine methyltransferase: METTL18, EEF2KMT, KIN, METTL22, METTL21A
Mixed, incl. Sugar (and other) transporter, and FAM187A/B: LOC526757, LOC511678, FAM187B, LOC517475, LOC100847239, F1N434_BOVIN, G3N159_BOVIN, G3N1S1_BOVIN, G3N2T8_BOVIN, ENSBTAP00000056816, ENSBTAP00000057772, LOC786119, LOC509267, LOC104968437, ENSBTAP00000070048
Mixed, incl. FAM187A/B, and Sugar (and other) transporter: LOC526757, FAM187B, LOC517475, LOC100847239, F1N434_BOVIN, G3N159_BOVIN, ENSBTAP00000056816, LOC786119, LOC104968437, ENSBTAP00000070048
FAM187A/B, and Sugar (and other) transporter: LOC526757, FAM187B, LOC517475, F1N434_BOVIN, ENSBTAP00000056816
Mixed, incl. Zinc finger, SWIM-type, and Serine-rich and transmembrane domain-containing protein: ZSWIM1, C2H2orf72, ZSWIM9, OR6P1, LOC107131408, LOC112446022, LOC788891, LOC789300, OR51G2, SERTM2, LOC511865
Mixed, incl. Domain of unknown function DUF5909, and Zinc finger, SWIM-type: ZSWIM1, C2H2orf72, ZSWIM9, LOC112446022, LOC789300
Peptidase M50, and Serpentine type 7TM GPCR chemoreceptor Srsx: LOC786846, F1MFR8_BOVIN, LOC785779, LOC517569, ENSBTAP00000058240
Mostly uncharacterized, incl. FAM101 family, and CCDC92/74, N-terminal: RFLNB, G5E5H5_BOVIN, PRORSD1, CEP57L1, LOC101905757, LOC788438, LOC618139, F1N2Y1_BOVIN, G3N123_BOVIN, ENSBTAP00000068974, LRRC77, CCDC92B
Mixed, incl. FAM101 family, and CCDC92/74, N-terminal: RFLNB, LOC788438, F1N2Y1_BOVIN, G3N123_BOVIN, CCDC92B
Mixed, incl. Transmembrane protein 180, and Cep57 centrosome localisation domain: CEP57L1, LOC101905757, LOC618139, ENSBTAP00000068974, LRRC77
Mixed, incl. Disintegrin domain, and Pheromone response: LOC523753, LOC107131476, SDK1, LOC783558, F1MVX4_BOVIN, LOC524771, RBM8A, LOC507581, LOC504295, LOC100847151, LOC521676, LOC784535, LOC101905136, NRADD, LOC539064, LOC786065, LOC101905222, LOC526787, LOC788675, LOC528343, E1B7I3_BOVIN, LOC530990, F1MBY4_BOVIN, LOC618075, LOC789367, F1MRY6_BOVIN, MCCD1, LOC619067, LOC615223, G3N366_BOVIN, LOC104973084, ADAM1B, LOC100847801, LOC532100, ENSBTAP00000064938, ENSBTAP00000065233, SLC45A4, TARM1-2, ENSBTAP00000067926, LOC101910148, ENSBTAP00000069879, LOC112445787, ENSBTAP00000070491, OR52U1D, C19orf85, BOSTAUV1R424, ENSBTAP00000073448, ENSBTAP00000074227, ENSBTAP00000074336
Mixed, incl. Disintegrin domain, and Pheromone response: LOC523753, LOC107131476, SDK1, LOC783558, F1MVX4_BOVIN, LOC524771, RBM8A, LOC504295, LOC100847151, LOC784535, NRADD, LOC786065, LOC101905222, LOC788675, LOC528343, E1B7I3_BOVIN, LOC530990, F1MBY4_BOVIN, LOC789367, F1MRY6_BOVIN, MCCD1, LOC615223, G3N366_BOVIN, ADAM1B, LOC100847801, LOC532100, ENSBTAP00000064938, SLC45A4, TARM1-2, LOC101910148, LOC112445787, ENSBTAP00000070491, OR52U1D, BOSTAUV1R424, ENSBTAP00000073448, ENSBTAP00000074227
Mixed, incl. Pheromone response, and Catalytic step 1 spliceosome: LOC107131476, SDK1, F1MVX4_BOVIN, LOC524771, RBM8A, LOC504295, LOC784535, NRADD, LOC786065, LOC101905222, LOC788675, LOC528343, LOC530990, F1MBY4_BOVIN, LOC789367, F1MRY6_BOVIN, MCCD1, LOC615223, G3N366_BOVIN, SLC45A4, TARM1-2, LOC101910148, ENSBTAP00000070491, BOSTAUV1R424, ENSBTAP00000073448
Mixed, incl. Catalytic step 1 spliceosome, and Extrathymic T cell selection: F1MVX4_BOVIN, LOC524771, RBM8A, LOC504295, LOC784535, NRADD, LOC786065, LOC788675, LOC530990, F1MBY4_BOVIN, F1MRY6_BOVIN, MCCD1, LOC101910148, ENSBTAP00000070491
Mixed, incl. Pre-mRNA-splicing factor Cwc2/Slt11, and Tumor necrosis factor receptor member 16, transmembrane domain: F1MVX4_BOVIN, LOC524771, RBM8A, NRADD, LOC786065, ENSBTAP00000070491
Mixed, incl. Extrathymic T cell selection, and G-protein coupled receptor 183-like: LOC504295, LOC784535, LOC788675, F1MBY4_BOVIN, MCCD1
Vomeronasal organ pheromone receptor family, V1R, and Olfactory receptor: LOC107131476, LOC528343, LOC615223, G3N366_BOVIN, BOSTAUV1R424
Disintegrin domain, and Serpentine type 7TM GPCR chemoreceptor Srsx: LOC523753, LOC100847151, E1B7I3_BOVIN, ADAM1B, LOC100847801, LOC532100, ENSBTAP00000064938, LOC112445787, OR52U1D, ENSBTAP00000074227
Disintegrin, conserved site, and Serpentine type 7TM GPCR chemoreceptor Srsx: E1B7I3_BOVIN, ADAM1B, LOC100847801, LOC112445787, OR52U1D
Mixed, incl. Transmembrane protein 198, and Olfactory receptor subfamily 6C-like: LOC507581, LOC521676, LOC101905136, LOC539064, LOC526787, LOC618075, LOC619067, LOC104973084, ENSBTAP00000067926, ENSBTAP00000069879, C19orf85, ENSBTAP00000074336
Butyrophylin-like, SPRY domain, and Serpentine type 7TM GPCR chemoreceptor Srsx: LOC101905136, LOC539064, LOC526787, LOC618075, ENSBTAP00000067926
Transmembrane protein 198, and Olfactory receptor subfamily 6C-like: LOC507581, LOC619067, LOC104973084, ENSBTAP00000069879, C19orf85
Mixed, incl. TLV/ENV coat polyprotein, and Olduvai domain: C8H9orf152, HEBP1, F1MLB0_BOVIN, SCML1, MGC134040, MGC140080, LOC525599, G5E676_BOVIN, LOC789812, RTP5, CLECL1, LOC100125913, LOC104969161, LOC112445146, LOC101906978, ENSBTAP00000058538, ENSBTAP00000058948, ENSBTAP00000059767, ENSBTAP00000061153, ENSBTAP00000061476, LOC132344315, LOC132342310, ENSBTAP00000066534, LOC511229, ENSBTAP00000067327, ENSBTAP00000068198, ENSBTAP00000069688, LOC788142, ENSBTAP00000069850, ENSBTAP00000070731, ENSBTAP00000070918, ENSBTAP00000071131, LOC112441579, ENSBTAP00000072304, LOC788731, LCE3C, ENSBTAP00000074185
Mixed, incl. TLV/ENV coat polyprotein, and Olduvai domain: HEBP1, F1MLB0_BOVIN, SCML1, MGC134040, LOC525599, G5E676_BOVIN, RTP5, CLECL1, LOC100125913, LOC104969161, LOC101906978, ENSBTAP00000058948, ENSBTAP00000059767, ENSBTAP00000061153, ENSBTAP00000061476, LOC132344315, LOC132342310, ENSBTAP00000066534, LOC511229, ENSBTAP00000067327, ENSBTAP00000068198, ENSBTAP00000069688, LOC788142, ENSBTAP00000069850, ENSBTAP00000070731, ENSBTAP00000070918, ENSBTAP00000071131, LOC112441579, ENSBTAP00000072304, LOC788731, ENSBTAP00000074185
Mixed, incl. TLV/ENV coat polyprotein, and Olduvai domain: HEBP1, F1MLB0_BOVIN, SCML1, MGC134040, LOC525599, RTP5, CLECL1, LOC100125913, LOC104969161, ENSBTAP00000059767, ENSBTAP00000061153, ENSBTAP00000061476, LOC132344315, LOC132342310, LOC511229, ENSBTAP00000067327, ENSBTAP00000068198, ENSBTAP00000069688, LOC788142, ENSBTAP00000069850, ENSBTAP00000070918, ENSBTAP00000071131, ENSBTAP00000072304, ENSBTAP00000074185
Mixed, incl. TLV/ENV coat polyprotein, and Olduvai domain: HEBP1, F1MLB0_BOVIN, SCML1, MGC134040, LOC525599, RTP5, CLECL1, LOC100125913, LOC104969161, ENSBTAP00000061476, LOC511229, ENSBTAP00000067327, ENSBTAP00000068198, LOC788142, ENSBTAP00000069850, ENSBTAP00000070918, ENSBTAP00000071131, ENSBTAP00000072304, ENSBTAP00000074185
TLV/ENV coat polyprotein, and POM121-like protein 1: F1MLB0_BOVIN, MGC134040, LOC525599, LOC100125913, LOC104969161, ENSBTAP00000061476, ENSBTAP00000067327, ENSBTAP00000069850, ENSBTAP00000070918, ENSBTAP00000074185
Mixed, incl. POM121-like protein 1, and Neurexophilin: F1MLB0_BOVIN, LOC525599, LOC100125913, LOC104969161, ENSBTAP00000074185
Mixed, incl. FIIND domain, and Sex comb on midleg-like, SAM domain: SCML1, CLECL1, LOC511229, ENSBTAP00000068198, LOC788142
Mixed, incl. Bitter taste receptor activity, and Protein monoubiquitination: G5E676_BOVIN, LOC101906978, ENSBTAP00000066534, LOC112441579, LOC788731
Pheromone receptor activity, and Response to lectin: BOSTAUV1R404, BOSTAUV1R416, LOC100848575, LOC107131477, F1MGN4_BOVIN, F1N7L2_BOVIN, LOC785277, LOC509633, LOC527415, BOSTAUV1R403, F1MT34_BOVIN, GKN3P, LOC513494, F1N486_BOVIN, E1BPF7_BOVIN, F1N1W8_BOVIN, LOC101906009, G3MYT5_BOVIN, OR10V1, LOC616517, ENSBTAP00000056661, LOC112442217, ENSBTAP00000058529, BOSTAUV1R418, ENSBTAP00000060472, BOSTAUV1R425, ENSBTAP00000062334, LOC789025, LOC112442216, ENSBTAP00000066739, ENSBTAP00000068171, ENSBTAP00000068409, PPP1R2L1, LOC100296778, BOSTAUV1R426, BOSTAUV1R414, ENSBTAP00000071513, LOC532075, LOC101905403, ENSBTAP00000073655, ENSBTAP00000074380, ENSBTAP00000074462
Pheromone receptor activity: BOSTAUV1R404, BOSTAUV1R416, LOC107131477, F1MGN4_BOVIN, F1N7L2_BOVIN, LOC509633, F1MT34_BOVIN, LOC513494, E1BPF7_BOVIN, OR10V1, LOC616517, ENSBTAP00000056661, LOC112442217, ENSBTAP00000058529, BOSTAUV1R418, ENSBTAP00000060472, BOSTAUV1R425, ENSBTAP00000062334, LOC789025, LOC112442216, ENSBTAP00000066739, ENSBTAP00000068171, BOSTAUV1R426, BOSTAUV1R414, ENSBTAP00000071513, ENSBTAP00000073655, ENSBTAP00000074380, ENSBTAP00000074462
Pheromone receptor activity: BOSTAUV1R404, BOSTAUV1R416, LOC107131477, F1MGN4_BOVIN, F1MT34_BOVIN, E1BPF7_BOVIN, OR10V1, LOC616517, ENSBTAP00000056661, LOC112442217, ENSBTAP00000058529, BOSTAUV1R418, ENSBTAP00000060472, BOSTAUV1R425, ENSBTAP00000062334, LOC789025, LOC112442216, ENSBTAP00000066739, ENSBTAP00000068171, BOSTAUV1R414, ENSBTAP00000071513, ENSBTAP00000073655, ENSBTAP00000074462
Pheromone receptor activity: BOSTAUV1R404, LOC107131477, F1MGN4_BOVIN, F1MT34_BOVIN, E1BPF7_BOVIN, LOC616517, ENSBTAP00000056661, LOC112442217, ENSBTAP00000058529, BOSTAUV1R418, ENSBTAP00000060472, BOSTAUV1R425, ENSBTAP00000062334, ENSBTAP00000066739, ENSBTAP00000068171, ENSBTAP00000071513, ENSBTAP00000073655, ENSBTAP00000074462
Pheromone receptor activity: BOSTAUV1R404, E1BPF7_BOVIN, ENSBTAP00000056661, LOC112442217, ENSBTAP00000058529, ENSBTAP00000060472, BOSTAUV1R425, ENSBTAP00000062334, ENSBTAP00000066739, ENSBTAP00000073655
Pheromone receptor activity: ENSBTAP00000056661, ENSBTAP00000058529, ENSBTAP00000060472, ENSBTAP00000066739, ENSBTAP00000073655
